Clusters of the STRING functional association network
Organism: Cajanus cajan

Uncharacterized: KK1_026898, KK1_025210, KK1_024941, KK1_000565, KK1_003382, KK1_015707
Uncharacterized: KK1_043136, KK1_002903, KK1_015153, KK1_009069, KK1_046645
Uncharacterized: KK1_047913, KK1_035769, KK1_027578, KK1_014448, KK1_023394, KK1_011622
Reverse transcriptase/retrotransposon-derived protein, RNase H-like domain: KK1_046456, KK1_029631, KK1_028001, KK1_027873, KK1_002077, KK1_002612, KK1_016254, KK1_017057, KK1_017317, KK1_018285, KK1_011467, KK1_012129, KK1_023848
Aspartic peptidase, active site, and Reverse transcriptase/retrotransposon-derived protein, RNase H-like domain: KK1_028001, KK1_027873, KK1_002612, KK1_017317, KK1_018285, KK1_012129
Uncharacterized: KK1_036328, KK1_025795, KK1_002525, KK1_012531, KK1_007851
Uncharacterized: KK1_046297, KK1_033280, KK1_032584, KK1_029628, KK1_003878, KK1_015064, KK1_019090, KK1_010753, KK1_005363, KK1_020631
Uncharacterized: KK1_033280, KK1_032584, KK1_029628, KK1_003878, KK1_015064
Photosystem I psaA/psaB protein, and Ycf4: KK1_044698, KK1_041487, KK1_041593, KK1_003336, KK1_017527, KK1_021284, KK1_050676, KK1_049805, KK1_050542, KK1_050313
Uncharacterized: KK1_044567, KK1_001442, KK1_003166, KK1_003767, KK1_023401, KK1_049644
Reverse transcriptase/retrotransposon-derived protein, RNase H-like domain: KK1_047777, KK1_042190, KK1_042193, KK1_037168, KK1_036652, KK1_036549, KK1_034178, KK1_032534, KK1_031947, KK1_031098, KK1_028681, KK1_028574, KK1_028132, KK1_027592, KK1_027308, KK1_026924, KK1_026949, KK1_024859, KK1_024665, KK1_000172, KK1_000747, KK1_001440, KK1_001449, KK1_002211, KK1_003319, KK1_014400, KK1_014657, KK1_015059, KK1_015392, KK1_015747, KK1_023675, KK1_016244, KK1_018534, KK1_018956, KK1_011464, KK1_012835, KK1_013122, KK1_021834, KK1_022333, KK1_022480, KK1_022686, KK1_010261, KK1_010701, KK1_011099, KK1_005332, KK1_006563, KK1_049253
Ycf4, and Photosystem I psaA/psaB protein: KK1_044698, KK1_017527, KK1_050676, KK1_049805, KK1_050313
Regulation of TP53 Activity through Acetylation, and Reverse transcriptase/retrotransposon-derived protein, RNase H-like domain: KK1_042190, KK1_042193, KK1_037168, KK1_036652, KK1_036549, KK1_034178, KK1_032534, KK1_031098, KK1_028681, KK1_028574, KK1_028132, KK1_027592, KK1_027308, KK1_026924, KK1_026949, KK1_024859, KK1_024665, KK1_000172, KK1_000747, KK1_001449, KK1_002211, KK1_003319, KK1_014657, KK1_015059, KK1_015392, KK1_015747, KK1_023675, KK1_016244, KK1_018956, KK1_011464, KK1_012835, KK1_021834, KK1_022333, KK1_022686, KK1_010261, KK1_011099, KK1_005332, KK1_049253
Reverse transcriptase/retrotransposon-derived protein, RNase H-like domain: KK1_042190, KK1_042193, KK1_037168, KK1_034178, KK1_032534, KK1_028681, KK1_028574, KK1_028132, KK1_027592, KK1_027308, KK1_026924, KK1_026949, KK1_024859, KK1_002211, KK1_014657, KK1_015059, KK1_015392, KK1_023675, KK1_018956, KK1_011099, KK1_005332
Reverse transcriptase/retrotransposon-derived protein, RNase H-like domain: KK1_042190, KK1_034178, KK1_028132, KK1_027308, KK1_026924, KK1_024859, KK1_002211, KK1_014657, KK1_018956, KK1_005332
Uncharacterized: KK1_042190, KK1_034178, KK1_027308, KK1_026924, KK1_014657
Uncharacterized: KK1_028132, KK1_024859, KK1_002211, KK1_018956, KK1_005332
Uncharacterized: KK1_042193, KK1_032534, KK1_028681, KK1_027592, KK1_026949, KK1_015059, KK1_011099
Regulation of TP53 Activity through Acetylation, and Reverse transcriptase/retrotransposon-derived protein, RNase H-like domain: KK1_036652, KK1_036549, KK1_031098, KK1_024665, KK1_000172, KK1_000747, KK1_001449, KK1_003319, KK1_015747, KK1_016244, KK1_011464, KK1_012835, KK1_021834, KK1_022333, KK1_022686, KK1_010261, KK1_049253
Uncharacterized: KK1_036652, KK1_000747, KK1_015747, KK1_011464, KK1_021834
Mostly uncharacterized, incl. Regulation of TP53 Activity through Acetylation: KK1_024665, KK1_000172, KK1_003319, KK1_016244, KK1_022686, KK1_010261
Uncharacterized: KK1_047777, KK1_031947, KK1_001440, KK1_014400, KK1_013122, KK1_010701, KK1_006563
Uncharacterized: KK1_036665, KK1_003236, KK1_014622, KK1_022330, KK1_022678
Reverse transcriptase/Diguanylate cyclase domain: KK1_048594, KK1_047775, KK1_045574, KK1_043302, KK1_043157, KK1_037621, KK1_036945, KK1_033004, KK1_027317, KK1_026266, KK1_025289, KK1_025347, KK1_024299, KK1_024391, KK1_002040, KK1_002480, KK1_003036, KK1_004272, KK1_004302, KK1_014538, KK1_014615, KK1_015078, KK1_015221, KK1_015258, KK1_015720, KK1_016315, KK1_016373, KK1_016498, KK1_016577, KK1_017970, KK1_011693, KK1_012295, KK1_013019, KK1_013560, KK1_022603, KK1_009567, KK1_004748, KK1_004918, KK1_006263, KK1_007631, KK1_020377, KK1_020755, KK1_020834
Reverse transcriptase/Diguanylate cyclase domain: KK1_043157, KK1_037621, KK1_027317, KK1_026266, KK1_025289, KK1_024299, KK1_004302, KK1_014538, KK1_015078, KK1_016315, KK1_017970, KK1_012295, KK1_013019, KK1_013560, KK1_004748, KK1_004918, KK1_006263, KK1_007631, KK1_020377, KK1_020755
Uncharacterized: KK1_026266, KK1_025289, KK1_024299, KK1_004302, KK1_015078, KK1_016315, KK1_013019, KK1_013560, KK1_004748, KK1_007631, KK1_020377, KK1_020755
Uncharacterized: KK1_026266, KK1_025289, KK1_013019, KK1_007631, KK1_020755
Uncharacterized: KK1_004302, KK1_015078, KK1_013560, KK1_004748, KK1_020377
Uncharacterized: KK1_043157, KK1_037621, KK1_027317, KK1_012295, KK1_006263
Structural constituent of nuclear pore, and Reverse transcriptase/Diguanylate cyclase domain: KK1_048594, KK1_047775, KK1_045574, KK1_043302, KK1_036945, KK1_025347, KK1_024391, KK1_002040, KK1_003036, KK1_004272, KK1_015221, KK1_015258, KK1_016498, KK1_016577, KK1_011693, KK1_022603, KK1_009567, KK1_020834
Uncharacterized: KK1_048594, KK1_045574, KK1_024391, KK1_003036, KK1_004272, KK1_015258, KK1_016498, KK1_016577, KK1_011693, KK1_022603, KK1_009567, KK1_020834
Uncharacterized: KK1_045574, KK1_015258, KK1_016498, KK1_016577, KK1_009567
Regulation of TP53 Activity through Acetylation, and Reverse transcriptase/retrotransposon-derived protein, RNase H-like domain: KK1_048745, KK1_045571, KK1_044422, KK1_040280, KK1_037574, KK1_037113, KK1_035951, KK1_032858, KK1_032611, KK1_031759, KK1_027433, KK1_024576, KK1_000939, KK1_001540, KK1_002599, KK1_002660, KK1_003115, KK1_003352, KK1_014821, KK1_014854, KK1_023019, KK1_005485, KK1_006301, KK1_007768, KK1_021103, KK1_046698
Regulation of TP53 Activity through Acetylation, and Reverse transcriptase/retrotransposon-derived protein, RNase H-like domain: KK1_045571, KK1_035951, KK1_031759, KK1_027433, KK1_024576, KK1_002599, KK1_002660, KK1_003115, KK1_003352, KK1_014821, KK1_014854, KK1_023019, KK1_005485, KK1_006301, KK1_007768
Regulation of TP53 Activity through Acetylation, and Reverse transcriptase/retrotransposon-derived protein, RNase H-like domain: KK1_045571, KK1_035951, KK1_031759, KK1_024576, KK1_002660, KK1_003115, KK1_003352, KK1_014821, KK1_005485, KK1_007768
Mixed, incl. Regulation of TP53 Activity through Acetylation: KK1_045571, KK1_031759, KK1_002660, KK1_005485, KK1_007768
Mostly uncharacterized, incl. Regulation of TP53 Activity through Acetylation: KK1_044422, KK1_040280, KK1_032858, KK1_032611, KK1_021103, KK1_046698
Mixed, incl. Maturase MatK, and Uncharacterised protein family Ycf2: KK1_049874, KK1_047629, KK1_047263, KK1_043897, KK1_042092, KK1_042091, KK1_042093, KK1_027796, KK1_004350, KK1_016396, KK1_017211, KK1_009600, KK1_004879, KK1_049893, KK1_049198
Chromo-like domain superfamily, and Reverse transcriptase/Diguanylate cyclase domain: KK1_047951, KK1_040105, KK1_037100, KK1_031963, KK1_000941, KK1_000962, KK1_000938, KK1_002251, KK1_003588, KK1_022873, KK1_024012, KK1_005092, KK1_006579, KK1_020369, KK1_021102, KK1_049397
Mostly uncharacterized, incl. Chromo-like domain superfamily: KK1_037100, KK1_031963, KK1_000941, KK1_000962, KK1_022873, KK1_024012, KK1_005092, KK1_006579, KK1_020369, KK1_021102, KK1_049397
